A KEGG organism pathway
Organism: Halanaerobium hydrogeniformans (Prokaryotes > Bacteria > Clostridia > Halanaerobium)
The steps and any description are KEGG's general ones. This genome's genes are matched to them by orthology.

## Reaction sequence 1
1. D-Fructose 6-phosphate => D-Glucosamine 6-phosphate. L-Glutamine + D-Fructose 6-phosphate <=> L-Glutamate + D-Glucosamine 6-phosphate (R00768, EC 2.6.1.16). Catalysed by glutamine---fructose-6-phosphate transaminase (isomerizing): Halsa_1879.
2. D-Glucosamine 6-phosphate <=> alpha-D-Glucosamine 1-phosphate. alpha-D-Glucosamine 1-phosphate <=> D-Glucosamine 6-phosphate (R02060, EC 5.4.2.10). Catalysed by phosphoglucosamine mutase: Halsa_1880.
3. alpha-D-Glucosamine 1-phosphate => N-Acetyl-alpha-D-glucosamine 1-phosphate. Acetyl-CoA + alpha-D-Glucosamine 1-phosphate <=> CoA + N-Acetyl-alpha-D-glucosamine 1-phosphate (R05332, EC 2.3.1.157). Catalysed by bifunctional UDP-N-acetylglucosamine pyrophosphorylase / glucosamine-1-phosphate N-acetyltransferase: Halsa_1997.
4. N-Acetyl-alpha-D-glucosamine 1-phosphate => UDP-N-acetyl-alpha-D-glucosamine. UTP + N-Acetyl-alpha-D-glucosamine 1-phosphate <=> Diphosphate + UDP-N-acetyl-alpha-D-glucosamine (R00416, EC 2.7.7.23). Catalysed by bifunctional UDP-N-acetylglucosamine pyrophosphorylase / glucosamine-1-phosphate N-acetyltransferase: Halsa_1997.
5. UDP-N-acetyl-alpha-D-glucosamine => UDP-N-acetyl-3-(1-carboxyvinyl)-D-glucosamine. Phosphoenolpyruvate + UDP-N-acetyl-alpha-D-glucosamine <=> UDP-N-acetyl-3-(1-carboxyvinyl)-D-glucosamine + Orthophosphate (R00660, EC 2.5.1.7). Catalysed by UDP-N-acetylglucosamine 1-carboxyvinyltransferase: Halsa_0407.
6. UDP-N-acetyl-3-(1-carboxyvinyl)-D-glucosamine => UDP-N-acetylmuramate. UDP-N-acetylmuramate + NAD+ <=> UDP-N-acetyl-3-(1-carboxyvinyl)-D-glucosamine + NADH + H+ (R03191, EC 1.3.1.98). Catalysed by UDP-N-acetylmuramate dehydrogenase: Halsa_2026. Alternatively: UDP-N-acetylmuramate + NADP+ <=> UDP-N-acetyl-3-(1-carboxyvinyl)-D-glucosamine + NADPH + H+ (R03192, EC 1.3.1.98). Catalysed by UDP-N-acetylmuramate dehydrogenase: Halsa_2026.

## Reaction sequence 2
1. alpha-D-Glucose => alpha-D-Glucose 6-phosphate. ATP + alpha-D-Glucose <=> ADP + alpha-D-Glucose 6-phosphate (R01786, EC 2.7.1.2). Catalysed by glucokinase: Halsa_0834.
2. alpha-D-Glucose 6-phosphate <=> D-Glucose 1-phosphate. D-Glucose 1-phosphate <=> alpha-D-Glucose 6-phosphate (R00959, EC 5.4.2.2). Catalysed by phosphoglucomutase: Halsa_0449.
3. D-Glucose 1-phosphate <=> UDP-glucose. UTP + D-Glucose 1-phosphate <=> Diphosphate + UDP-glucose (R00289, EC 2.7.7.9). Catalysed by UTP--glucose-1-phosphate uridylyltransferase: Halsa_0451.

## Reaction sequence 3
1. D-Fructose 6-phosphate <=> D-Mannose 6-phosphate. D-Mannose 6-phosphate <=> D-Fructose 6-phosphate (R00772, EC 5.3.1.8). Catalysed by mannose-6-phosphate isomerase: Halsa_0745.
2. D-Mannose 6-phosphate <=> D-Mannose 1-phosphate (R01818, EC 5.4.2.8). Catalysed by phosphomannomutase: Halsa_0971.
3. D-Mannose 1-phosphate <=> GDP-mannose. GTP + D-Mannose 1-phosphate <=> Diphosphate + GDP-mannose (R00885, EC 2.7.7.13). Catalysed by mannose-1-phosphate guanylyltransferase: Halsa_0584, Halsa_0658.

## Reaction sequence 4
1. alpha-D-Galactose => alpha-D-Galactose 1-phosphate. ATP + alpha-D-Galactose <=> ADP + alpha-D-Galactose 1-phosphate (R01092, EC 2.7.1.6). Catalysed by galactokinase: Halsa_0118.
2. alpha-D-Galactose 1-phosphate <=> UDP-alpha-D-galactose. UDP-glucose + alpha-D-Galactose 1-phosphate <=> D-Glucose 1-phosphate + UDP-alpha-D-galactose (R00955, EC 2.7.7.12). Catalysed by UDPglucose--hexose-1-phosphate uridylyltransferase: Halsa_0119, Halsa_0501.

## Reaction sequence 5
1. UDP-glucose => UDP-glucuronate. UDP-glucose + H2O + 2 NAD+ <=> UDP-glucuronate + 2 NADH + 2 H+ (R00286, EC 1.1.1.22). Catalysed by UDPglucose 6-dehydrogenase: Halsa_2338.
2. UDP-glucuronate <=> UDP-D-galacturonate (R01385, EC 5.1.3.6). Catalysed by UDP-glucuronate 4-epimerase: Halsa_0060.

## Further reactions
* UDP-glucuronate => UDP-D-xylose. UDP-glucuronate <=> UDP-D-xylose + CO2 (R01384, EC 4.1.1.35). Catalysed by UDP-glucuronate decarboxylase: Halsa_0634.
* UDP-glucose <=> UDP-alpha-D-galactose (R00291, EC 5.1.3.2). Catalysed by UDP-glucose 4-epimerase: Halsa_0117.
* D-Glucosamine 6-phosphate => D-Fructose 6-phosphate. D-Glucosamine 6-phosphate + H2O <=> D-Fructose 6-phosphate + Ammonia (R00765, EC 3.5.99.6). Catalysed by glucosamine-6-phosphate deaminase: Halsa_0151.
* UDP-N-acetyl-alpha-D-glucosamine <=> UDP-N-acetyl-D-mannosamine (R00420, EC 5.1.3.14). Catalysed by UDP-N-acetylglucosamine 2-epimerase (non-hydrolysing): Halsa_0797.
* N-Acetyl-D-glucosamine 6-phosphate => D-Glucosamine 6-phosphate. N-Acetyl-D-glucosamine 6-phosphate + H2O <=> D-Glucosamine 6-phosphate + Acetate (R02059, EC 3.5.1.25). Catalysed by N-acetylglucosamine-6-phosphate deacetylase: Halsa_0152.
* N-Acetyl-D-glucosamine => N-Acetyl-D-glucosamine 6-phosphate. Protein N(pi)-phospho-L-histidine + N-Acetyl-D-glucosamine <=> Protein histidine + N-Acetyl-D-glucosamine 6-phosphate (R05199, EC 2.7.1.193). Catalysed by sugar PTS system EIIA component: Halsa_0150, Halsa_1861; N-acetylglucosamine PTS system EIICBA or EIICB component: Halsa_0149.
* Chitobiose => N-Acetyl-D-glucosamine. Chitobiose + H2O <=> 2 N-Acetyl-D-glucosamine (R00022, EC 3.2.1.52). Catalysed by beta-N-acetylhexosaminidase: Halsa_1077.
* N-Acetylmuramate => N-Acetylmuramic acid 6-phosphate. N-Acetylmuramate + Protein N(pi)-phospho-L-histidine <=> N-Acetylmuramic acid 6-phosphate + Protein histidine (R08559, EC 2.7.1.192). Catalysed by sugar PTS system EIIA component: Halsa_0150, Halsa_1861.
* alpha-D-Glucose 6-phosphate <=> beta-D-Fructose 6-phosphate (R02740, EC 5.3.1.9). Catalysed by glucose-6-phosphate isomerase: Halsa_2143.
* alpha-D-Glucose 6-phosphate <=> D-Fructose 6-phosphate (R13199, EC 5.3.1.9). Catalysed by glucose-6-phosphate isomerase: Halsa_2143.
* D-Glucose 1-phosphate <=> ADP-glucose. ATP + D-Glucose 1-phosphate <=> Diphosphate + ADP-glucose (R00948, EC 2.7.7.27). Catalysed by glucose-1-phosphate adenylyltransferase: Halsa_0777, Halsa_1070, Halsa_2279.
* D-Glucose 1-phosphate => dTDP-glucose. dTTP + D-Glucose 1-phosphate <=> Diphosphate + dTDP-glucose (R02328, EC 2.7.7.24). Catalysed by glucose-1-phosphate thymidylyltransferase: Halsa_0633.
* D-Fructose => D-Fructose 6-phosphate. ATP + D-Fructose <=> ADP + D-Fructose 6-phosphate (R00760, EC 2.7.1.4). Catalysed by fructokinase: Halsa_0732.
* D-Glucose => alpha-D-Glucose 6-phosphate. Protein N(pi)-phospho-L-histidine + D-Glucose <=> Protein histidine + alpha-D-Glucose 6-phosphate (R02738, EC 2.7.1.199). Catalysed by sugar PTS system EIIA component: Halsa_0150, Halsa_1861.

Name of this pathway: Amino sugar and nucleotide sugar metabolism - Halanaerobium hydrogeniformans
KEGG pathway has00520
Class: Metabolism > Glycan biosynthesis and metabolism

## Modules complete in this genome
* UDP-Glc biosynthesis, Glc => UDP-Glc (M00549)
* UDP-Gal biosynthesis, Gal => UDP-Gal (M00554)
* UDP-GlcNAc biosynthesis, prokaryotes, Fru-6P => UDP-GlcNAc (M00909)
* UDP-MurNAc biosynthesis, Fru-6P => UDP-MurNAc (M00995)
* UDP-GlcA/GalA biosynthesis, UDP-Glc => UDP-GlcA => UDP-GalA (M00999)
* GDP-Man biosynthesis, Fru-6P => GDP-Man (M01000)
